One subsystem of AGORA2 Paeniclostridium sordellii SSCC37615, a genome-scale metabolic model of Paeniclostridium sordellii SSCC37615, version 2.01: 5 reactions and 5 genes.
Reactions are grouped by the subsystem they have in other AGORA2 strains.

1. Coproporphyrinogen Oxidase (O2 Required), EC 1.3.3.3
   Coproporphyrinogen III + 2 proton + O2 => 2 Carbon dioxide + 2 Water + Protoporphyrinogen IX  (cytoplasm)
   Genes: Paeniclostridium_sordellii_SSCC37615__.RAST.CDS.176
   Rhea 18260; KEGG R03220; MetaNetX MNXR96880

2. glutamate-1-semialdehyde aminotransferase, EC 5.4.3.8
   L-Glutamate 1-semialdehyde <=> 5-Amino-4-oxopentanoate  (cytoplasm)
   Genes: Paeniclostridium_sordellii_SSCC37615__.RAST.CDS.24
   MetaNetX MNXR2422

3. Porphobilinogen Synthase, EC 4.2.1.24
   2 5-Amino-4-oxopentanoate => 2 Water + proton + Porphobilinogen  (cytoplasm)
   Genes: Paeniclostridium_sordellii_SSCC37615__.RAST.CDS.23
   Rhea 24067; KEGG R00036; MetaNetX MNXR103095

4. Hydroxymethylbilane Synthase, EC 2.5.1.61, 4.3.1.8
   Water + 4 Porphobilinogen => Hydroxymethylbilane + 4 Ammonium  (cytoplasm)
   Genes: Paeniclostridium_sordellii_SSCC37615__.RAST.CDS.21
   Rhea 13188; KEGG R00084; MetaNetX MNXR100658

5. Uroporphyrinogen-Iii Synthase, EC 4.2.1.75
   Hydroxymethylbilane => Water + Uroporphyrinogen III  (cytoplasm)
   Genes: Paeniclostridium_sordellii_SSCC37615__.RAST.CDS.22
   KEGG R03165; MetaNetX MNXR105139

Genes: Paeniclostridium_sordellii_SSCC37615__.RAST.CDS.176, Paeniclostridium_sordellii_SSCC37615__.RAST.CDS.24, Paeniclostridium_sordellii_SSCC37615__.RAST.CDS.21, Paeniclostridium_sordellii_SSCC37615__.RAST.CDS.23, Paeniclostridium_sordellii_SSCC37615__.RAST.CDS.22

Subsystem: Heme synthesis